# RNA biosynthesis > transcriptional regulation > Homeobox  transcription factor superfamily > transcription factor (BEL)

Organism: Zea mays
Source: MapMan bin assignment (PLAZA 5.0)

Genes assigned to this bin (15):
LOC103654617, LOC100280342, LOC100274028, LOC100281788, LOC100272976, LOC100281572, LOC100192481, LOC100272551, LOC100273707, LOC100382470, LOC100281545, LOC542080, LOC100502401, LOC103625988, LOC100281671

Identifier: 15.5.3.5
Parent bin: RNA biosynthesis > transcriptional regulation > Homeobox  transcription factor superfamily
